D-glycero-D-manno-heptose 7-phosphate biosynthesis in Thiohalomonas denitrificans

Class: Carbohydrate biosynthesis. Proteins placed by automatic annotation (unreviewed entries).

Sub-pathway: D-glycero-alpha-D-manno-heptose 7-phosphate and D-glycero-beta-D-manno-heptose 7-phosphate from sedoheptulose 7-phosphate
Step 1 of 1: D-sedoheptulose-7-phosphate isomerase (EC 5.3.1.28). Genes: gmhA (SAMN03097708_00430, A0A1G5PLZ5)
  2 D-sedoheptulose 7-phosphate = D-glycero-alpha-D-manno-heptose 7-phosphate + D-glycero-beta-D-manno-heptose 7-phosphate [RHEA:27489]
